IRAK2 mediated activation of TAK1 complex

Organism: Rattus norvegicus
Source: Reactome R-RNO-937042

Inferred computationally, by protein orthology, from the curated human pathway; names of forms and residue numbers follow that pathway's proteins.

Part of: MyD88 cascade initiated on plasma membrane; MyD88:MAL(TIRAP) cascade initiated on plasma membrane

Evidence (PubMed): 16831874, 12140561, 21606490, 17878161

Steps in order:

Step 1. IRAK2 induces TRAF6 oligomerization
Inputs: 2 TRAF6 [cytosol] + TRAF6:p-IRAK2 [plasma membrane]
Outputs: p-IRAK2:oligo-TRAF6 [plasma membrane]
Where:
  TRAF6:p-IRAK2 = complex of p-IRAK2 (Irak2), TRAF6
  p-IRAK2 (Irak2): with phosphorylated residue
  p-IRAK2:oligo-TRAF6 = complex of 2 TRAF6, TRAF6:p-IRAK2
Evidence (PubMed): 17878161
Leads to: step 2

Step 2. Auto ubiquitination of oligo-TRAF6 bound to p-IRAK2
Inputs: p-IRAK2:oligo-TRAF6 [plasma membrane] + 9 ubiquitin [cytosol]
Outputs: p-IRAK2:K63-linked pUb oligo-TRAF6 [plasma membrane]
Enzyme or catalyst: p-IRAK2:oligo-TRAF6 [plasma membrane], ubiquitin-protein transferase activity (active unit: TRAF6) (EC 6.3.2.19)
Where:
  ubiquitin = any of Uba52(1-76), Ubc(1-76), UBB(1-76), Rps27a(1-76)
  p-IRAK2:K63-linked pUb oligo-TRAF6 = complex of p-IRAK2 (Irak2), 3 K63polyUb-TRAF6
  K63polyUb-TRAF6: with ubiquitinylated lysine at 124
Evidence (PubMed): 17135271
Leads to: step 3, step 4

Step 3. Activated TRAF6 synthesizes unanchored polyubiquitin chains
Inputs: ubiquitin
Outputs: K63polyUb
Takes place in: cytosol
Enzyme or catalyst: p-IRAK2:K63-linked pUb oligo-TRAF6 [plasma membrane], ubiquitin-protein transferase activity (active unit: K63polyUb-TRAF6) (EC 6.3.2.19)
Evidence (PubMed): 19675569
Leads to: step 4

Step 4. Activated TRAF6:p-IRAK2 interacts with TAK1 complex
Inputs: p-IRAK2:K63-linked pUb oligo-TRAF6 [plasma membrane] + 3 K63polyUb [cytosol] + 3 TAK1 complex [cytosol]
Outputs: p-IRAK2:K63-linked pUb oligo-TRAF6:free K63 pUb:TAK1 complex [plasma membrane]
Where:
  TAK1 complex = complex of TAB2,TAB3, MAP3K7, TAB1
  TAB2,TAB3 = any of TAB2, TAB3
  p-IRAK2:K63-linked pUb oligo-TRAF6:free K63 pUb:TAK1 complex = complex of p-IRAK2:K63-linked pUb oligo-TRAF6, 3 K63polyUb, 3 TAK1 complex
Evidence (PubMed): 19675569, 19935683, 10882101, 15327770, 27164085
Leads to: step 5

Step 5. Auto phosphorylation of TAK1 bound to p-IRAK2:pUb oligo-TRAF6: free K63 pUb:TAB1:TAB2/TAB3
Inputs: p-IRAK2:K63-linked pUb oligo-TRAF6:free K63 pUb:TAK1 complex [plasma membrane] + 6 ATP [cytosol]
Outputs: p-IRAK2:K63-linked pUb oligo-TRAF6:free K63-linked pUb:p-TAK1complex [plasma membrane] + 6 ADP [cytosol]
Enzyme or catalyst: p-IRAK2:K63-linked pUb oligo-TRAF6:free K63 pUb:TAK1 complex [plasma membrane], MAP kinase kinase kinase kinase activity (active unit: MAP3K7) (EC 2.7.11)
Where:
  p-IRAK2:K63-linked pUb oligo-TRAF6:free K63-linked pUb:p-TAK1complex = complex of p-IRAK2:K63-linked pUb oligo-TRAF6, 3 TAB2,TAB3, 3 TAB1, 3 K63polyUb, 3 p-T184,T187-MAP3K7 (Map3k7)
  p-T184,T187-MAP3K7 (Map3k7): with O-phospho-L-threonine at 184, O-phospho-L-threonine at 187
Evidence (PubMed): 16186825, 14633987, 8638164, 15327770, 11323434, 10702308, 10838074, 16260493, 16289117
Leads on, in another pathway, to: activated human TAK1 phosphorylates MKK3/MKK6 (in activated TAK1 mediates p38 MAPK activation); Activated TAK1 phosphorylates MKK4/MKK7 (in JNK (c-Jun kinases) phosphorylation and activation mediated by activated human TAK1)

Members (10): Irak2, Map3k7, Rps27a, Tab1, Tab2, Tab3, Traf6, Uba52, Ubb, Ubc